# Carbohydrate metabolism > oxidative pentose phosphate pathway > non-oxidative phase

Organism: Carica papaya
Source: MapMan bin assignment (PLAZA 5.0)

Carbohydrate metabolism > oxidative pentose phosphate pathway > non-oxidative phase > ribose 5-phosphate isomerase (2):
- Cpa.g.sc117.78
- Cpa.g.sc65.113

Carbohydrate metabolism > oxidative pentose phosphate pathway > non-oxidative phase > ribulose-phosphate 3-epimerase (1):
- Cpa.g.sc171.31

Carbohydrate metabolism > oxidative pentose phosphate pathway > non-oxidative phase > transketolase (2):
- Cpa.g.sc3.290
- Cpa.g.sc18.104

Carbohydrate metabolism > oxidative pentose phosphate pathway > non-oxidative phase > transaldolase (2):
Cpa.g.sc38.67, Cpa.g.sc2215.1

Identifier: 3.9.2
Parent bin: Carbohydrate metabolism > oxidative pentose phosphate pathway
Child terms with annotated genes: Carbohydrate metabolism > oxidative pentose phosphate pathway > non-oxidative phase > ribose 5-phosphate isomerase (2); Carbohydrate metabolism > oxidative pentose phosphate pathway > non-oxidative phase > ribulose-phosphate 3-epimerase (1); Carbohydrate metabolism > oxidative pentose phosphate pathway > non-oxidative phase > transketolase (2); Carbohydrate metabolism > oxidative pentose phosphate pathway > non-oxidative phase > transaldolase (2)
